MapMan bin: Chromatin organisation > post-translational histone modification > histone deacetylation > HD1 histone deacetylase family > class-I histone deacetylase activities > histone deacetylase (HDA8)
Species: Miscanthus sinensis
Database: MapMan bin assignment (PLAZA 5.0)
Identifier: 12.3.2.1.1.3
Parent bin: Chromatin organisation > post-translational histone modification > histone deacetylation > HD1 histone deacetylase family > class-I histone deacetylase activities

Genes assigned to this bin (14):
- Misin05G179900
- Misin07G088200
- Misin07G331700
- Misin08G084500
- Misin09G071500
- Misin10G061700
- Misin11G034800
- Misin12G068600
- Misin13G084100
- Misin15G173000
- Misin16G156200
- Misin17G156800
- Misin18G168900
- Misin19G166400
